L-homocysteine biosynthesis in Amnibacterium kyonggiense

Class: Amino-acid biosynthesis. Proteins placed by automatic annotation (unreviewed entries).

Sub-pathway: L-homocysteine from S-adenosyl-L-homocysteine
Step 1 of 1: adenosylhomocysteinase (EC 3.13.2.1). Genes: ahcY (CLV52_3359, A0A4R7FHQ8)
  S-adenosyl-L-homocysteine + H2O = L-homocysteine + adenosine [RHEA:21708]
